# Lipid metabolism > lipid degradation > phospholipase activities > phospholipase C activities > phospholipase C (nPLC)

Organism: Selaginella moellendorffii
Source: MapMan bin assignment (PLAZA 5.0)

Genes assigned to this bin (2):
- SMO118G0260
- SMO358G0453

Identifier: 5.7.2.3.1
Parent bin: Lipid metabolism > lipid degradation > phospholipase activities > phospholipase C activities
